Proline biosynthesis in Syntrophotalea carbinolica DSM 2380

Genome GCF_000012885.1 (Thermodesulfobacteriota); 4 of 4 orthologous groups present.

- ProB, Glutamate 5-kinase (COG0263; EC 2.7.2.11): PCAR_RS14055 (WP_011342356.1, 373 aa)
  L-glutamate + ATP = L-glutamyl 5-phosphate + ADP
- ProA, Gamma-glutamyl phosphate reductase (COG0014; EC 1.2.1.41): PCAR_RS14050 (WP_011342355.1, 418 aa)
  L-glutamate 5-semialdehyde + phosphate + NADP(+) = L-glutamyl 5-phosphate + NADPH + H(+)
- ProC, Pyrroline-5-carboxylate reductase (COG0345; EC 1.5.1.2): PCAR_RS02665 (WP_011340079.1, 270 aa)
  (1) L-proline + NAD(+) = (S)-1-pyrroline-5-carboxylate + NADH + 2 H(+). (2) L-proline + NADP(+) = (S)-1-pyrroline-5-carboxylate + NADPH + 2 H(+)
- OCDMu, Ornithine cyclodeaminase (COG2423; EC 4.3.1.12): PCAR_RS04600 (WP_011340468.1, 319 aa)
  L-ornithine = L-proline + NH4(+)
